LPS core biosynthesis in Rhizobacter koreensis

Class: Bacterial outer membrane biogenesis. Proteins placed by automatic annotation (unreviewed entries).

Member: lipid IVA 3-deoxy-D-manno-octulosonic acid transferase (EC 2.4.99.12). Genes: HQN59_09555 (A0A7Y6NMN4)
  lipid IVA (E. coli) + CMP-3-deoxy-beta-D-manno-octulosonate = alpha-Kdo-(2->6)-lipid IVA (E. coli) + CMP + H(+) [RHEA:28066]
